Polypeptide chain elongation in Treponema bryantii

Class: Protein biosynthesis. Proteins placed by automatic annotation (unreviewed entries).

Other members. Genes: efp (SAMN04487977_10143, A0A1H8ZPN2), efp (SAMN04487775_108150, A0A1I3MAA0)
